Thiamine metabolism in unclassified Lachnospiraceae (metagenomic species pangenome msp_1149)
Subsystem of Gut microbiome atlas model msp_1149, a genome-scale metabolic model of unclassified Lachnospiraceae (metagenomic species pangenome msp_1149). It holds 9 reactions.
The model file names no subsystems; reactions are grouped by the subsystem or pathway that their identifiers have in BiGG, VMH, KEGG or MetaCyc, so a group may be only a fragment of its pathway.

1. ATP:4-amino-5-hydroxymethyl-2-methylpyrimidine 5-phosphotransferase, EC 2.7.1.49
   ATP + Toxopyrimidine -> ADP + 4-Amino-5-phosphomethyl-2-methylpyrimidine  (cytosol)

2. ATP:4-amino-2-methyl-5-phosphomethylpyrimidine phosphotransferase, EC 2.7.4.7
   ATP + 4-Amino-5-phosphomethyl-2-methylpyrimidine <-> ADP + 4-Amino-2-methyl-5-diphosphomethylpyrimidine  (cytosol)

3. 2-Methyl-4-amino-5-hydroxymethylpyrimidine-diphosphate:4-methyl-5-, EC 2.5.1.3
   H+ + 4-Methyl-5--2-phosphoethyl-thiazole + 4-Amino-2-methyl-5-diphosphomethylpyrimidine <-> PPi + Thiamine phosphate  (cytosol)

4. thiamin phosphatase, extracellular, EC 3.1.3.-, 3.1.3.2
   H2O + Thiamine phosphate -> Phosphate + H+ + Thiamin  (cytosol)

5. ATP:thiamin pyrophosphotransferase, EC 2.7.6.2
   ATP + Thiamin -> AMP + TPP  (cytosol)

6. Thiamin diphosphate phosphohydrolase, EC 3.6.1.15
   H2O + TPP -> Phosphate + H+ + Thiamine phosphate  (cytosol)

7. ATP:thiamin pyrophosphotransferase, EC 2.7.4.15, 2.7.6.2
   ATP + TPP <-> ADP + Thiamin triphosphate  (cytosol)

8. ATP:4-methyl-5-(2-hydroxyethyl)-thiazole 2-phosphotransferase, EC 2.7.1.50
   ATP + 4-Methyl-5--2-hydroxyethyl-thiazole -> ADP + 4-Methyl-5--2-phosphoethyl-thiazole  (cytosol)

9. 1-Deoxy-D-xylulose-5-phosphate pyruvate-lyase (carboxylating), EC 2.2.1.7
   Pyruvate + H+ + Glyceraldehyde3-phosphate -> CO2 + 1-deoxy-D-xylulose5-phosphate  (cytosol)